DTTP biosynthesis in Affinirhizobium straminoryzae

Class: Pyrimidine metabolism. Proteins placed by automatic annotation (unreviewed entries).

Member: thymidylate synthase (EC 2.1.1.45). Genes: thyA (FNA46_15230, A0A549T6F6)
  dUMP + (6R)-5,10-methylene-5,6,7,8-tetrahydrofolate = 7,8-dihydrofolate + dTMP [RHEA:12104]
